Organism: Tichodroma muraria. Proteins placed by automatic annotation (unreviewed entries).

Sub-pathway: IMP from hypoxanthine
Step 1 of 1: hypoxanthine phosphoribosyltransferase (EC 2.4.2.8). Genes: Hprt1_1 (TICMUR_R00523, A0A850ZA05)
  IMP + diphosphate = hypoxanthine + 5-phospho-alpha-D-ribose 1-diphosphate [RHEA:17973]
  GMP + diphosphate = guanine + 5-phospho-alpha-D-ribose 1-diphosphate [RHEA:25424]

Not placed at a step:
Other members. Genes: Ampd2_0 (TICMUR_R02487, A0A850YX31)

Pathway: IMP biosynthesis via salvage pathway (purine metabolism) in Tichodroma muraria.
